Organism: Petunia axillaris
Source: MapMan bin assignment (PLAZA 5.0)

Genes assigned to this bin (1):
- Peaxi162Scf00359g00813

MapMan bin: Chromatin organisation > nucleosome remodeling > INO80 chromatin remodeling complex > component IES6
Identifier: 12.4.3.4
Parent bin: Chromatin organisation > nucleosome remodeling > INO80 chromatin remodeling complex
